NAD(+) biosynthesis in Murinocardiopsis flavida

Class: Cofactor biosynthesis. Proteins placed by automatic annotation (unreviewed entries).

Sub-pathway: iminoaspartate from L-aspartate (oxidase route)
Step 1 of 1: L-aspartate oxidase (EC 1.4.3.16); nicotinate-nucleotide diphosphorylase (carboxylating) (EC 2.4.2.19). Genes: CLV63_12115 (A0A2P8D0Z3)
  L-aspartate + O2 = iminosuccinate + H2O2 [RHEA:25876]
  nicotinate beta-D-ribonucleotide + CO2 + diphosphate = quinolinate + 5-phospho-alpha-D-ribose 1-diphosphate + 2 H(+) [RHEA:12733]

Sub-pathway: nicotinate D-ribonucleotide from nicotinate
Step 1 of 1: nicotinate phosphoribosyltransferase (EC 6.3.4.21). Genes: CLV63_13549 (A0A2P8CMW7)
  5-phospho-alpha-D-ribose 1-diphosphate + nicotinate + ATP + H2O = nicotinate beta-D-ribonucleotide + ADP + phosphate + diphosphate [RHEA:36163]

Sub-pathway: deamido-NAD(+) from nicotinate D-ribonucleotide
Step 1 of 1: nicotinate-nucleotide adenylyltransferase (EC 2.7.7.18). Genes: nadD (CLV63_101221, A0A2P8DU61)
  nicotinate beta-D-ribonucleotide + ATP + H(+) = deamido-NAD(+) + diphosphate [RHEA:22860]

Sub-pathway: NAD(+) from deamido-NAD(+) (L-Gln route)
Step 1 of 1: NAD(+) synthase (glutamine-hydrolyzing) (EC 6.3.5.1). Genes: nadE (CLV63_12256, A0A2P8CZY9)
  deamido-NAD(+) + L-glutamine + ATP + H2O = L-glutamate + AMP + diphosphate + NAD(+) + H(+) [RHEA:24384]

Sub-pathway: quinolinate from L-kynurenine
Step 2 of 3: kynureninase (EC 3.7.1.3). Genes: kynU (CLV63_11170, A0A2P8DGY2)
  L-kynurenine + H2O = anthranilate + L-alanine + H(+) [RHEA:16813]
  3-hydroxy-L-kynurenine + H2O = 3-hydroxyanthranilate + L-alanine + H(+) [RHEA:25143]

Not placed at a step:
Other members. Genes: CLV63_108179 (A0A2P8DJU0)
